# Tryptophan metabolism - Magnetospira sp. QH-2
KEGG pathway magq00380
Organism: Magnetospira sp. QH-2 (Prokaryotes > Bacteria > Alphaproteobacteria > Magnetospira)
Derived from the reference map by orthology, which does not show that the pathway is active here.
Class: Metabolism > Amino acid metabolism

[Reactions]
  L-Formylkynurenine => L-Kynurenine. L-Formylkynurenine + H2O <=> Formate + L-Kynurenine (R01959, EC 3.5.1.9). Catalysed by arylformamidase: MGMAQ_0193; arylformamidase: MGMAQ_0946.
  2-Aminomuconate semialdehyde => 2-Aminomuconate. 2-Aminomuconate semialdehyde + NAD+ + H2O <=> 2-Aminomuconate + H+ + NADH (R03889, EC 1.2.1.32). Catalysed by aminomuconate-semialdehyde/2-hydroxymuconate-6-semialdehyde dehydrogenase: MGMAQ_0648.
  Formylanthranilate => Anthranilate. Formylanthranilate + H2O <=> Formate + Anthranilate (R00988, EC 3.5.1.9). Catalysed by arylformamidase: MGMAQ_0193; arylformamidase: MGMAQ_0946.
  2-Oxoadipate => Glutaryl-CoA. 2-Oxoadipate + CoA + NAD+ <=> Glutaryl-CoA + CO2 + NADH + H+ (R01933, EC 1.2.1.-). Catalysed by dihydrolipoyl dehydrogenase: lpd (MGMAQ_3626), lpd (MGMAQ_2049); 2-oxoglutarate dehydrogenase E2 component (dihydrolipoamide succinyltransferase): sucB (MGMAQ_3625).
  Crotonoyl-CoA => (S)-3-Hydroxybutanoyl-CoA. (S)-3-Hydroxybutanoyl-CoA <=> Crotonoyl-CoA + H2O (R03026, EC 4.2.1.17). Catalysed by enoyl-CoA hydratase: MGMAQ_3940.
  Acetoacetyl-CoA => Acetyl-CoA. 2 Acetyl-CoA <=> CoA + Acetoacetyl-CoA (R00238, EC 2.3.1.9). Catalysed by acetyl-CoA C-acetyltransferase: phbA (MGMAQ_2135), phbA (MGMAQ_2990).
  5-Hydroxy-N-formylkynurenine => 5-Hydroxykynurenine. 5-Hydroxy-N-formylkynurenine + H2O <=> 5-Hydroxykynurenine + Formate (R04911, EC 3.5.1.9). Catalysed by arylformamidase: MGMAQ_0193; arylformamidase: MGMAQ_0946.
